Organism: Arabidopsis thaliana
Source: MapMan bin assignment (PLAZA 5.0)

Genes assigned to this bin (4):
TOC120, TOC132, TOC159, Toc90

MapMan bin: Protein translocation > chloroplast > outer envelope TOC translocation system > receptor GTPase (Toc90/120/132/159)
Identifier: 23.1.2.2
Parent bin: Protein translocation > chloroplast > outer envelope TOC translocation system
